Lipid metabolism > galactolipid and sulfolipid biosynthesis > digalactosyldiacylglycerol synthase (DGD)
Triticum aestivum, MapMan bin assignment (PLAZA 5.0)

Identifier: 5.3.3
Parent bin: Lipid metabolism > galactolipid and sulfolipid biosynthesis

Genes assigned to this bin (14):
LOC123045427 LOC123053264 LOC123085082 LOC123085405 LOC123086528 LOC123092628 LOC123092975 LOC123096436 LOC123097939 LOC123098248 LOC123176233 LOC123176237 LOC123189181 TraesCS4B03G0261800
